Coenzyme A biosynthesis in Burkholderia reimsis

Class: Cofactor biosynthesis. Proteins placed by automatic annotation (unreviewed entries).

Sub-pathway: CoA from (R)-pantothenate
Step 1 of 5: pantothenate kinase (EC 2.7.1.33). Genes: coaX (DPV79_18235, A0A365QU35)
  (R)-pantothenate + ATP = (R)-4'-phosphopantothenate + ADP + H(+) [RHEA:16373]
Step 3 of 5: phosphopantothenoylcysteine decarboxylase (EC 4.1.1.36); phosphopantothenate--cysteine ligase (CTP) (EC 6.3.2.5). Genes: coaBC (DPV79_12085, A0A365QX31)
  N-[(R)-4-phosphopantothenoyl]-L-cysteine + H(+) = (R)-4'-phosphopantetheine + CO2 [RHEA:16793]
  (R)-4'-phosphopantothenate + L-cysteine + CTP = N-[(R)-4-phosphopantothenoyl]-L-cysteine + CMP + diphosphate + H(+) [RHEA:19397]
Step 4 of 5: pantetheine-phosphate adenylyltransferase (EC 2.7.7.3). Genes: coaD (DPV79_17725, A0A365QTQ9)
  (R)-4'-phosphopantetheine + ATP + H(+) = 3'-dephospho-CoA + diphosphate [RHEA:19801]
Step 5 of 5: dephospho-CoA kinase (EC 2.7.1.24). Genes: coaE (DPV79_29020, A0A365QNN6)
  3'-dephospho-CoA + ATP = ADP + CoA + H(+) [RHEA:18245]
